Organism: Rattus norvegicus (translated from human by orthology)

Regulation collected from pathway and interaction resources:
- Trim28 (Transcription intermediary factor 1-beta) acts on [this gene product] [HPRD, PhosphoPoint; PMID 11331592]
- A0A0G2JSI8 regulates transcription of [this gene product] [HTRIdb; PMID 20610535]
- Foxp3 regulates transcription of [this gene product] [HTRIdb; PMID 20554955]

Target: A0A8I5ZWR0
Identifier: A0A8I5ZWR0